TRNA-queuosine biosynthesis in [Pasteurella] mairii

Class: tRNA modification. Proteins placed by automatic annotation (unreviewed entries).

Member: preQ1 synthase (EC 1.7.1.13). Genes: queF (NCTC10699_00686, A0A379B3C2)
  7-aminomethyl-7-carbaguanine + 2 NADP(+) = 7-cyano-7-carbaguanine + 2 NADPH + 3 H(+) [RHEA:13409]
Member: tRNA-guanosine(34) preQ1 transglycosylase (EC 2.4.2.29). Genes: tgt (NCTC10699_01295, A0A379B5W7)
  7-aminomethyl-7-carbaguanine + guanosine(34) in tRNA = 7-aminomethyl-7-carbaguanosine(34) in tRNA + guanine [RHEA:24104]
Member: S-adenosylmethionine:tRNA ribosyltransferase-isomerase (EC 2.4.99.17). Genes: queA (NCTC10699_01294, A0A379B4Y1)
  7-aminomethyl-7-carbaguanosine(34) in tRNA + S-adenosyl-L-methionine = epoxyqueuosine(34) in tRNA + adenine + L-methionine + 2 H(+) [RHEA:32155]
Member: epoxyqueuosine reductase (EC 1.17.99.6). Genes: queH (NCTC10699_00268, A0A379B230)
  epoxyqueuosine(34) in tRNA + AH2 = queuosine(34) in tRNA + A + H2O [RHEA:32159]
